One subsystem of AGORA2 Morganella morganii FDAARGOS 63, a genome-scale metabolic model of Morganella morganii FDAARGOS 63, version 2.01: 8 reactions and 7 genes.
Reactions are grouped by the subsystem they have in other AGORA2 strains.

1. N-acetyl-L,L-diaminopimelate deacetylase, EC 3.5.1.47
   H2O + N6-Acetyl-LL-2,6-diaminoheptanedioate ⇌ LL-2,6-Diaminoheptanedioate + Acetate  (cytoplasm)
   Genes: Morganella_morganii_FDAARGOS_63__.RAST.CDS.912

2. diaminopimelate epimerase, EC 5.1.1.7
   LL-2,6-Diaminoheptanedioate ⇌ meso-2,6-Diaminoheptanedioate  (cytoplasm)
   Genes: Morganella_morganii_FDAARGOS_63__.RAST.CDS.786

3. diaminopimelate decarboxylase, EC 4.1.1.20
   meso-2,6-Diaminoheptanedioate + H+ → CO2 + L-lysine  (cytoplasm)
   Genes: Morganella_morganii_FDAARGOS_63__.RAST.CDS.1987

4. Lysine 2,3-aminomutase (EC 5.4.3.2)
   L-lysine ⇌ (3S)-3,6-Diaminohexanoate  (cytoplasm)
   Genes: Morganella_morganii_FDAARGOS_63__.RAST.CDS.442

5. L-2-Amino-6-oxopimelate conversion to 2,3,4,5-Tetrahydrodipicolinate (spontaneous)
   L-2-Amino-6-oxopimelate → H2O + H+ + 2,3,4,5-Tetrahydrodipicolinate  (cytoplasm)

6. tetrahydrodipicolinate succinylase, EC 2.3.1.117
   H2O + Succinyl-CoA + 2,3,4,5-Tetrahydrodipicolinate → CoA + N-Succinyl-2-L-amino-6-oxoheptanedioate  (cytoplasm)
   Genes: Morganella_morganii_FDAARGOS_63__.RAST.CDS.1636

7. succinyldiaminopimelate transaminase, EC 2.6.1.17
   2-Oxoglutarate + N-Succinyl-LL-2,6-diaminoheptanedioate ⇌ L-glutamate + N-Succinyl-2-L-amino-6-oxoheptanedioate  (cytoplasm)
   Genes: Morganella_morganii_FDAARGOS_63__.RAST.CDS.1284

8. succinyl-diaminopimelate desuccinylase, EC 3.5.1.18
   H2O + N-Succinyl-LL-2,6-diaminoheptanedioate → LL-2,6-Diaminoheptanedioate + Succinate  (cytoplasm)
   Genes: Morganella_morganii_FDAARGOS_63__.RAST.CDS.3326

Subsystem: Lysine metabolism